L-isoleucine biosynthesis in Rhodoferax fermentans

Class: Amino-acid biosynthesis. Proteins placed by automatic annotation (unreviewed entries).

Sub-pathway: 2-oxobutanoate from L-threonine
Step 1 of 1: threonine ammonia-lyase (EC 4.3.1.19). Genes: ilvA (RF819_12670, A0A1T1AU10)
  L-threonine = 2-oxobutanoate + NH4(+) [RHEA:22108]

Sub-pathway: L-isoleucine from 2-oxobutanoate
Step 1 of 4: acetolactate synthase (EC 2.2.1.6). Genes: RF819_15265 (A0A1T1AUW6), RF819_15270 (A0A1T1AUZ0)
  2 pyruvate + H(+) = (2S)-2-acetolactate + CO2 [RHEA:25249]
Step 2 of 4: ketol-acid reductoisomerase (NADP(+)) (EC 1.1.1.86); ketol-acid reductoisomerase [NAD(P)(+)] (EC 1.1.1.383). Genes: ilvC (RF819_15260, A0A1T1AUW8)
  (2R)-2,3-dihydroxy-3-methylbutanoate + NADP(+) = (2S)-2-acetolactate + NADPH + H(+) [RHEA:22068]
  (2R,3R)-2,3-dihydroxy-3-methylpentanoate + NADP(+) = (S)-2-ethyl-2-hydroxy-3-oxobutanoate + NADPH + H(+) [RHEA:13493]
Step 3 of 4: dihydroxy-acid dehydratase (EC 4.2.1.9). Genes: ilvD (RF819_16260, A0A1T1AVD1)
  (2R,3R)-2,3-dihydroxy-3-methylpentanoate = (S)-3-methyl-2-oxopentanoate + H2O [RHEA:27694]
  (2R)-2,3-dihydroxy-3-methylbutanoate = 3-methyl-2-oxobutanoate + H2O [RHEA:24809]
Step 4 of 4: branched-chain-amino-acid transaminase (EC 2.6.1.42). Genes: ilvE (RF819_13310, A0A1T1AYT1)
  L-valine + 2-oxoglutarate = 3-methyl-2-oxobutanoate + L-glutamate [RHEA:24813]
  L-leucine + 2-oxoglutarate = 4-methyl-2-oxopentanoate + L-glutamate [RHEA:18321]
  L-isoleucine + 2-oxoglutarate = (S)-3-methyl-2-oxopentanoate + L-glutamate [RHEA:24801]
